MapMan bin: RNA biosynthesis > DNA-dependent RNA polymerase (Pol) complexes > Pol I-V shared regulatory components > subunit 12
Species: Oryza alta
Database: MapMan bin assignment (PLAZA 5.0)
Identifier: 15.1.6.10
Parent bin: RNA biosynthesis > DNA-dependent RNA polymerase (Pol) complexes > Pol I-V shared regulatory components

Genes assigned to this bin (1):
- GWHGAZTO003142
